Pyrimidine metabolism in unclassified Leptotrichia (metagenomic species pangenome msp_1786)
Subsystem of Gut microbiome atlas model msp_1786, a genome-scale metabolic model of unclassified Leptotrichia (metagenomic species pangenome msp_1786). It holds 43 reactions.
The model file names no subsystems; reactions are grouped by the subsystem or pathway that their identifiers have in BiGG, VMH, KEGG or MetaCyc, so a group may be only a fragment of its pathway.

1. Cytidine-5'-monophosphate phosphohydrolase (rxn00363), EC 3.1.3.5, 3.1.3.5
   H2O + CMP => Phosphate + H+ + Cytidine  (cytosol)

2. ATP:cytidine 5'-phosphotransferase (rxn00365), EC 2.7.1.48
   ATP + Cytidine => ADP + CMP  (cytosol)

3. UTP:cytidine 5'-phosphotransferase (rxn00368), EC 2.7.1.48
   UTP + Cytidine => UDP + CMP  (cytosol)

4. GTP:cytidine 5'-phosphotransferase (rxn00369), EC 2.7.1.48
   GTP + Cytidine => GDP + CMP  (cytosol)

5. ITP:cytidine 5'-phosphotransferase (rxn00707), EC 2.7.1.48
   ITP + Cytidine => CMP + IDP  (cytosol)

6. Cytidine aminohydrolase (rxn01368), EC 3.5.4.5
   H2O + H+ + Cytidine => NH3 + Uridine  (cytosol)

7. ATP:uridine 5'-phosphotransferase (rxn00709), EC 2.7.1.48
   ATP + Uridine => ADP + UMP  (cytosol)

8. ATP:nucleoside-phosphate phosphotransferase (rxn00119), EC 2.7.4.4, 2.7.4.14, 2.7.4.22, 2.7.4.-
   ATP + UMP <=> ADP + UDP  (cytosol)

9. Uridine 5'-monophosphate phosphohydrolase (rxn00708), EC 3.1.3.5, 3.1.3.5
   H2O + UMP => Phosphate + H+ + Uridine  (cytosol)

10. UTP:uridine 5'-phosphotransferase (rxn00712), EC 2.7.1.48
   UTP + Uridine => UDP + UMP  (cytosol)

11. Orotidine-5'-phosphate carboxy-lyase (rxn00710), EC 4.1.1.23
   H+ + Orotidylic acid <=> CO2 + UMP  (cytosol)

12. GTP:uridine 5'-phosphotransferase (rxn00713), EC 2.7.1.48
   GTP + Uridine => GDP + UMP  (cytosol)

13. ITP:uridine 5'-phosphotransferase (rxn00715), EC 2.7.1.48
   ITP + Uridine => IDP + UMP  (cytosol)

14. Uridine:orthophosphate ribosyltransferase (rxn01366), EC 2.4.2.2, 2.4.2.3
   Phosphate + H+ + Uridine <=> Uracil + Ribose 1-phosphate  (cytosol)

15. UMP:pyrophosphate phosphoribosyltransferase (rxn00711), EC 2.4.2.9
   Uracil + PRPP => PPi + UMP  (cytosol)

16. deoxyuridine:orthophosphate 2-deoxy-D-ribosyltransferase (rxn01799), EC 2.4.2.1, 2.4.2.4, 2.4.2.23, 2.4.2.2
   Phosphate + H+ + Deoxyuridine <=> Uracil + deoxyribose-1-phosphate  (cytosol)

17. Thymidine:orthophosphate deoxyribosyltransferase (rxn01146), EC 2.4.2.4
   Phosphate + H+ + Thymidine <=> Thymine + deoxyribose-1-phosphate  (cytosol)

18. Cytidine:orthophosphate alpha-D-ribosyltransferase (rxn01648), EC 2.4.2.2
   Phosphate + H+ + Cytidine <=> Cytosine + Ribose 1-phosphate  (cytosol)

19. dGTP:uridine 5'-phosphotransferase (rxn01370), EC 2.7.1.48
   dGTP + Uridine => UMP + dGDP  (cytosol)

20. dUTP:uridine 5'-phosphotransferase (rxn01679), EC 2.7.1.48
   Uridine + dUTP => UMP + dUDP  (cytosol)

21. ATP:dTMP phosphotransferase (rxn01517), EC 2.7.4.4, 2.7.4.9
   ATP + dUMP <=> ADP + dUDP  (cytosol)

22. dGTP:cytidine 5'-phosphotransferase (rxn01510), EC 2.7.1.48
   dGTP + Cytidine => CMP + dGDP  (cytosol)

23. dUTP:cytidine 5'-phosphotransferase (rxn01706), EC 2.7.1.48
   dUTP + Cytidine => CMP + dUDP  (cytosol)

24. ATP:CMP phosphotransferase (rxn00364), EC 2.7.4.14
   ATP + CMP <=> ADP + CDP  (cytosol)

25. UTP:ammonia ligase(ADP-forming) (rxn00410), EC 6.3.4.2
   ATP + NH3 + UTP <=> ADP + Phosphate + CTP + 2 H+  (cytosol)

26. UTP:ammonia ligase(ADP-forming) (rxn00412), EC 6.3.4.2
   H2O + ATP + L-Glutamine + UTP => ADP + Phosphate + L-Glutamate + CTP + 2 H+  (cytosol)

27. Carbon-dioxide:L-glutamine amido-ligase (ADP-forming, (rxn00414), EC 6.3.5.5
   H2O + 2 ATP + L-Glutamine + H2CO3 => 2 ADP + Phosphate + L-Glutamate + H+ + Carbamoylphosphate  (cytosol)

28. Carbamoyl-phosphate:L-aspartate carbamoyltransferase (rxn01018), EC 2.1.3.2
   L-Aspartate + Carbamoylphosphate => Phosphate + 2 H+ + N-Carbamoyl-L-aspartate  (cytosol)

29. (S)-Dihydroorotate amidohydrolase (rxn01465), EC 3.5.2.3
   H2O + S-Dihydroorotate <=> H+ + N-Carbamoyl-L-aspartate  (cytosol)

30. (S)-Dihydroorotate:oxygen oxidoreductase (rxn01360), EC 1.3.3.1, 1.3.99.11
   O2 + S-Dihydroorotate => H2O2 + Orotate  (cytosol)

31. Orotidine-5'-phosphate:pyrophosphate phosphoribosyltransferase (rxn01362), EC 2.4.2.10
   PRPP + Orotate => PPi + Orotidylic acid  (cytosol)

32. ATP:dTMP phosphotransferase (rxn01513), EC 2.7.4.12, 2.7.4.9
   ATP + dTMP <=> ADP + dTDP  (cytosol)

33. Deoxycytidine aminohydrolase (rxn01800), EC 3.5.4.14, 3.5.4.5
   H2O + H+ + Deoxycytidine => NH3 + Deoxyuridine  (cytosol)

34. ATP:deoxyuridine 5'-phosphotransferase (rxn01518), EC 2.7.1.21
   ATP + Deoxyuridine => ADP + dUMP  (cytosol)

35. 5'-nucleotidase (dUMP) (rxn01521), EC 3.1.3.5, 3.1.3.5
   H2O + dUMP => Phosphate + H+ + Deoxyuridine  (cytosol)

36. 2',3'-Cyclic UMP 3'-nucleotidohydrolase (rxn02522), EC 3.1.4.16
   H2O + 2',3'-Cyclic UMP => 3'-UMP  (cytosol)

37. Uridine 3'-monophosphate phosphohydrolase (rxn01367), EC 3.1.3.6
   H2O + 3'-UMP => Phosphate + H+ + Uridine  (cytosol)

38. 2',3'-Cyclic CMP 3'-nucleotidohydrolase (rxn02762), EC 3.1.4.16
   H2O + 2',3'-Cyclic CMP => 3'-CMP  (cytosol)

39. Cytidine 3'-phosphate phosphohydrolase (rxn01704), EC 3.1.3.6
   H2O + 3'-CMP => Phosphate + H+ + Cytidine  (cytosol)

40. Ribonucleotide reductase: UTP (rxn05236), EC 1.17.4.2
   UTP + trdrd => H2O + dUTP + trdox  (cytosol)

41. dUTP nucleotidohydrolase (rxn01519), EC 3.6.1.19, 3.6.1.23
   H2O + dUTP => PPi + dUMP  (cytosol)

42. TRDR (rxn05289), EC 1.6.4.5, 1.8.1.9
   NADP + trdrd => NADPH + H+ + trdox  (cytosol)

43. 2'-Deoxyuridine 5'-diphosphate:oxidized-thioredoxin (rxn06075), EC 1.17.4.1
   UDP + trdrd => H2O + dUDP + trdox  (cytosol)